L-serine biosynthesis in Microcebus murinus

Class: Amino-acid biosynthesis. Proteins placed by automatic annotation (unreviewed entries).

Sub-pathway: L-serine from 3-phospho-D-glycerate
Step 1 of 3: phosphoglycerate dehydrogenase (EC 1.1.1.95); 2-oxoglutarate reductase (EC 1.1.1.399); (S)-malate dehydrogenase (NAD(+), oxaloacetate-forming) (EC 1.1.1.37). Genes: PHGDH (A0A8B7G524)
  (2R)-3-phosphoglycerate + NAD(+) = 3-phosphooxypyruvate + NADH + H(+) [RHEA:12641]
  (R)-2-hydroxyglutarate + NAD(+) = 2-oxoglutarate + NADH + H(+) [RHEA:49612]
  (S)-malate + NAD(+) = oxaloacetate + NADH + H(+) [RHEA:21432]
Step 2 of 3: phosphoserine transaminase (EC 2.6.1.52). Genes: PSAT1 (A0A8C5VVK6)
  O-phospho-L-serine + 2-oxoglutarate = 3-phosphooxypyruvate + L-glutamate [RHEA:14329]
